Organism: Hydrogenovibrio thermophilus. Proteins placed by automatic annotation (unreviewed entries).

Other members. Genes: lspA (EPV75_03100, A0A410H1D2)

Pathway: lipoprotein biosynthesis (signal peptide cleavage) (protein modification) in Hydrogenovibrio thermophilus.
